Organism: Marchantia polymorpha
Source: MapMan bin assignment (MapMan store resource 538)

Genes assigned to this bin (1):
- mapoly0184s0007

MapMan bin: Coenzyme metabolism > iron-sulfur cluster assembly machinery > mitochondrial ISC system > assembly phase > cysteine desulfurase (NFS1)
Identifier: 7.11.2.1.1
Parent bin: Coenzyme metabolism > iron-sulfur cluster assembly machinery > mitochondrial ISC system > assembly phase
